Organism: Vreelandella sedimenti. Proteins placed by automatic annotation (unreviewed entries).

Sub-pathway: betaine from betaine aldehyde
Step 1 of 1: betaine-aldehyde dehydrogenase (EC 1.2.1.8); choline dehydrogenase (EC 1.1.99.1). Genes: betA (HZU72_22375, A0A7Z0NBE6)
  betaine aldehyde + NAD(+) + H2O = glycine betaine + NADH + 2 H(+) [RHEA:15305]
  choline + A = betaine aldehyde + AH2 [RHEA:17433]
Step 1 of 1: betaine-aldehyde dehydrogenase (EC 1.2.1.8). Genes: betB (HZU72_22370, A0A7Z0NBJ6)
  betaine aldehyde + NAD(+) + H2O = glycine betaine + NADH + 2 H(+) [RHEA:15305]
  betaine aldehyde + NADP(+) + H2O = glycine betaine + NADPH + 2 H(+) [RHEA:30067]

Not placed at a step:
Other members. Genes: betI (HZU72_22365, A0A7Z0NBU7)

Pathway: betaine biosynthesis via choline pathway (amine and polyamine biosynthesis) in Vreelandella sedimenti.
